MapMan bin: Chromatin organisation > DNA methylation > RNA-directed DNA methylation (RdDM) pathway > RNA polymerase-IV/V auxiliary factor (RDM4)
Species: Beta vulgaris
Database: MapMan bin assignment (PLAZA 5.0)
Identifier: 12.5.1.6
Parent bin: Chromatin organisation > DNA methylation > RNA-directed DNA methylation (RdDM) pathway

Genes assigned to this bin (1):
- EL10Ac7g15870
